Glycolysis in Musicola paradisiaca Ech703

Class: Carbohydrate degradation. Proteins placed by automatic annotation (unreviewed entries).

Sub-pathway: D-glyceraldehyde 3-phosphate and glycerone phosphate from D-glucose
Step 2 of 4: glucose-6-phosphate isomerase (EC 5.3.1.9). Genes: pgi (Dd703_0463, C6C8Q3)
  alpha-D-glucose 6-phosphate = beta-D-fructose 6-phosphate [RHEA:11816]
Step 3 of 4: 6-phosphofructokinase (EC 2.7.1.11). Genes: pfkA (Dd703_3812, C6C5C8)
  beta-D-fructose 6-phosphate + ATP = beta-D-fructose 1,6-bisphosphate + ADP + H(+) [RHEA:16109]
Step 4 of 4: fructose-bisphosphate aldolase (EC 4.1.2.13). Genes: Dd703_0555 (C6C8Z5)
  beta-D-fructose 1,6-bisphosphate = D-glyceraldehyde 3-phosphate + dihydroxyacetone phosphate [RHEA:14729]

Sub-pathway: D-glyceraldehyde 3-phosphate from glycerone phosphate
Step 1 of 1: triose-phosphate isomerase (EC 5.3.1.1). Genes: tpiA (Dd703_3808, C6C5C4), Dd703_2155 (C6C748)
  D-glyceraldehyde 3-phosphate = dihydroxyacetone phosphate [RHEA:18585]

Sub-pathway: pyruvate from D-glyceraldehyde 3-phosphate
Step 2 of 5: phosphoglycerate kinase (EC 2.7.2.3). Genes: pgk (Dd703_0554, C6C8Z4)
  (2R)-3-phosphoglycerate + ATP = (2R)-3-phospho-glyceroyl phosphate + ADP [RHEA:14801]
Step 3 of 5: phosphoglycerate mutase (2,3-diphosphoglycerate-dependent) (EC 5.4.2.11); phosphoglycerate mutase (2,3-diphosphoglycerate-independent) (EC 5.4.2.12). Genes: gpmB (Dd703_0567, C6C9C7), gpmA (Dd703_1164, C6CCF7)
  (2R)-2-phosphoglycerate = (2R)-3-phosphoglycerate [RHEA:15901]
Step 4 of 5: phosphopyruvate hydratase (EC 4.2.1.11). Genes: eno (Dd703_0852, C6CAW2)
  (2R)-2-phosphoglycerate = phosphoenolpyruvate + H2O [RHEA:10164]
Step 5 of 5: pyruvate kinase (EC 2.7.1.40). Genes: Dd703_1664 (C6C487), Dd703_2138 (C6C731)
  pyruvate + ATP = phosphoenolpyruvate + ADP + H(+) [RHEA:18157]
